Organism: Phototrophicus methaneseepsis. Proteins placed by automatic annotation (unreviewed entries).

Sub-pathway: L-homocysteine from S-adenosyl-L-homocysteine
Step 1 of 1: adenosylhomocysteinase (EC 3.13.2.1). Genes: ahcY (G4Y79_14325, A0A7S8E5Y5)
  S-adenosyl-L-homocysteine + H2O = L-homocysteine + adenosine [RHEA:21708]

Pathway: L-homocysteine biosynthesis (amino-acid biosynthesis) in Phototrophicus methaneseepsis.
